Citrate cycle (TCA cycle) - Acutalibacter muris
KEGG pathway amur00020
Organism: Acutalibacter muris (Prokaryotes > Bacteria > Clostridia > Acutalibacter)
The steps and any description are KEGG's general ones. This genome's genes are matched to them by orthology.
Class: Metabolism > Carbohydrate metabolism

The citrate cycle (TCA cycle, Krebs cycle) is an important aerobic pathway for the final steps of the oxidation of carbohydrates and fatty acids. The cycle starts with acetyl-CoA, the activated form of acetate, derived from glycolysis and pyruvate oxidation for carbohydrates and from beta oxidation of fatty acids. The two-carbon acetyl group in acetyl-CoA is transferred to the four-carbon compound of oxaloacetate to form the six-carbon compound of citrate. In a series of reactions two carbons in citrate are oxidized to CO2 and the reaction pathway supplies NADH for use in the oxidative phosphorylation and other metabolic processes. The pathway also supplies important precursor metabolites including 2-oxoglutarate. At the end of the cycle the remaining four-carbon part is transformed back to oxaloacetate. According to the genome sequence data, many organisms seem to lack genes for the full cycle, but contain genes for specific segments.

## Citrate cycle, first carbon oxidation, oxaloacetate => 2-oxoglutarate (module M00010, complete in this genome)
1. Oxaloacetate + Acetyl-CoA <=> Citrate. Citrate + CoA <=> Acetyl-CoA + H2O + Oxaloacetate (R00351, EC 2.3.3.5). Catalysed by 2-methylcitrate synthase: ADH66_13735, ADH66_01585.
2. Citrate <=> Isocitrate. Reaction R01325 then R01900 or R01324. No gene is listed for this step.
3. Isocitrate => 2-Oxoglutarate. Isocitrate + NADP+ <=> Oxalosuccinate + NADPH + H+ (R01899, EC 1.1.1.42). Catalysed by isocitrate dehydrogenase: ADH66_04960. Then: Oxalosuccinate <=> 2-Oxoglutarate + CO2 (R00268, EC 1.1.1.42). Catalysed by isocitrate dehydrogenase: ADH66_04960. Alternatively: Isocitrate + NADP+ <=> 2-Oxoglutarate + CO2 + NADPH + H+ (R00267, EC 1.1.1.42). Catalysed by isocitrate dehydrogenase: ADH66_04960.

## Further reactions
2-Oxoglutarate <=> Succinyl-CoA. 2 Reduced ferredoxin + Succinyl-CoA + CO2 + 2 H+ <=> 2 Oxidized ferredoxin + 2-Oxoglutarate + CoA (R01197, EC 1.2.7.11, 1.2.7.3). Catalysed by 2-oxoglutarate/2-oxoacid ferredoxin oxidoreductase subunit alpha: ADH66_06680; 2-oxoglutarate/2-oxoacid ferredoxin oxidoreductase subunit beta: ADH66_06685; 2-oxoglutarate ferredoxin oxidoreductase subunit delta: ADH66_06675; 2-oxoglutarate ferredoxin oxidoreductase subunit gamma: ADH66_06690.
Fumarate <=> (S)-Malate. (S)-Malate <=> Fumarate + H2O (R01082, EC 4.2.1.2). Catalysed by fumarate hydratase subunit alpha: ADH66_11395; fumarate hydratase subunit beta: ADH66_13750.
Pyruvate <=> Acetyl-CoA. 2 Reduced ferredoxin + Acetyl-CoA + CO2 + 2 H+ <=> 2 Oxidized ferredoxin + Pyruvate + CoA (R01196, EC 1.2.7.1, 1.2.7.11). Catalysed by 2-oxoglutarate/2-oxoacid ferredoxin oxidoreductase subunit alpha: ADH66_06680; 2-oxoglutarate/2-oxoacid ferredoxin oxidoreductase subunit beta: ADH66_06685; pyruvate-ferredoxin/flavodoxin oxidoreductase: ADH66_08495.
Oxaloacetate => Phosphoenolpyruvate. GTP + Oxaloacetate <=> GDP + Phosphoenolpyruvate + CO2 (R00431, EC 4.1.1.32). Catalysed by phosphoenolpyruvate carboxykinase (GTP): ADH66_14485.
Oxaloacetate => Phosphoenolpyruvate. ITP + Oxaloacetate <=> IDP + Phosphoenolpyruvate + CO2 (R00726, EC 4.1.1.32). Catalysed by phosphoenolpyruvate carboxykinase (GTP): ADH66_14485.

## Modules complete in this genome
Citrate cycle, first carbon oxidation, oxaloacetate => 2-oxoglutarate (M00010)
Pyruvate oxidation, pyruvate => acetyl-CoA (M00307)
